Drought escape (DE) via ABA-independent pathway

Organism: Oryza rufipogon
Source: Plant Reactome R-ORU-9928946

Inferred computationally, by protein orthology, from the curated rice pathway; names of forms and residue numbers follow that pathway's proteins.

Part of: Mild drought

Steps (the source gives no order; links and order are inferred where one step's product is used by another):

1. Expression of ELF3 (ABA-independent)
Outputs: ORUFI06G02740
Location: nucleoplasm
Leads to: step 2

2. Expression of PRR37 (ABA-independent)
Outputs: ORUFI07G28400
Location: nucleoplasm
Inhibitors (-): ORUFI06G02740 | Mild drought [cytosol]
Leads to: step 5, step 6

3. Expression of MADS50 (ABA-independent)
Outputs: ORUFI03G01510
Location: nucleoplasm
Leads to: step 5, step 6

4. Expression of OsGI (ABA-independent)
Outputs: ORUFI01G05750
Location: nucleoplasm
Positive regulators: Mild drought [cytosol]
Leads to: step 5, step 6

5. Expression of Ehd1 (ABA-independent)
Outputs: ORUFI10G13160
Location: nucleoplasm
Positive regulators: ORUFI03G01510 | ORUFI01G05750
Inhibitors (-): ORUFI07G28400
Leads to: step 8

6. Expression of Hd1 (ABA-independent)
Outputs: ORUFI06G11190
Location: nucleoplasm
Positive regulators: ORUFI07G28400
Inhibitors (-): ORUFI03G01510 | ORUFI01G05750
Leads to: step 8

7. Expression of Ghd7 (ABA-independent)
Outputs: ORUFI07G09550
Location: nucleoplasm
Leads to: step 8

8. Expression of florigens (ABA-independent)
Outputs: ORUFI06G03830
Location: nucleoplasm
Positive regulators: ORUFI10G13160
Inhibitors (-): ORUFI07G09550 | ORUFI06G11190

Members (8): ORUFI01G05750, ORUFI03G01510, ORUFI06G02740, ORUFI06G03830, ORUFI06G11190, ORUFI07G09550, ORUFI07G28400, ORUFI10G13160